Organism: Solanum tuberosum
Source: MapMan bin assignment (Mercator4 v7, UniTato)

1 (4):
Soltu.DM.02G006780, Soltu.DM.02G006790, Soltu.DM.02G006810, Soltu.DM.02G025510

2 (7):
Soltu.DM.02G019880, Soltu.DM.02G019890, Soltu.DM.02G019900, Soltu.DM.02G019910, Soltu.DM.03G002800, Soltu.DM.07G024630, Soltu.DM.07G024690

MapMan bin: 21 > 6 > 3
Identifier: 21.6.3
Parent bin: Cell wall organisation > lignin
Child terms with annotated genes: 21 > 6 > 3 > 1 (4); 21 > 6 > 3 > 2 (7)
